Organism: Solanum tuberosum
Source: MapMan bin assignment (Mercator4 v7, UniTato)

1 (8):
Soltu.DM.09G017030, Soltu.DM.06G029460, Soltu.DM.01G048540, Soltu.DM.01G002930, Soltu.DM.12G002550, Soltu.DM.09G029750, Soltu.DM.11G007950, Soltu.DM.10G025430

Component *(ABP1) (1):
Soltu.DM.06G034890

Component *(ABL1/2) (3):
Soltu.DM.03G037210, Soltu.DM.07G012540, Soltu.DM.12G009120

Kinase-regulatory protein *(MAKR2) (4):
Soltu.DM.03G023240, Soltu.DM.03G023250, Soltu.DM.03G023260, Soltu.DM.08G028470

MapMan bin: Phytohormone action > auxin > perception and signal transduction > receptor complex
Identifier: 10.2.2.5
Parent bin: Phytohormone action > auxin > perception and signal transduction
Child terms with annotated genes: 10 > 2 > 2 > 5 > 1 (8); Phytohormone action > auxin > perception and signal transduction > receptor complex > auxin-binding co-receptor component *(ABP1) (1); Phytohormone action > auxin > perception and signal transduction > receptor complex > auxin-binding co-receptor component *(ABL1/2) (3); Phytohormone action > auxin > perception and signal transduction > receptor complex > kinase-regulatory protein *(MAKR2) (4)
